Pathway: Ribosome biogenesis in eukaryotes - Contarinia nasturtii (swede midge)
KEGG pathway cns03008
Organism: Contarinia nasturtii (swede midge) (Eukaryotes > Animals > Insects > Diptera)
Genes are placed on KEGG's reference pathway by orthology. The organism may not use every step.
Class: Genetic Information Processing > Translation

Ribosomes are the cellular factories responsible for making proteins. In eukaryotes, ribosome biogenesis involves the production and correct assembly of four rRNAs and about 80 ribosomal proteins. It requires hundreds of factors not present in the mature particle. In the absence of these proteins, ribosome biogenesis is stalled and cell growth is terminated even under optimal growth conditions. The primary pre-rRNA transcript is assembled into the 90S pre-ribosome, which contains both 40S and 60S assembly factors. Within this complex, the pre-rRNA is cleaved. pre-60S ribosomes are subjected to several sequential processing steps in the nucleoplasm involving numerous assembly intermediates before it is exported to the cytoplasm and matured into the 60S ribosomal subunit. The pre-40S ribosome is matured to the small ribosomal subunit in the cytoplasm by cleavage.

Genes
  emb (116337222): exportin-1 [K14290]
  Nmd3 (116337401): 60S ribosomal export protein NMD3 [K07562]
  116337452: ribosomal RNA-processing protein 7 homolog A [K14545]
  Rexo5 (116337703): RNA exonuclease 5 isoform X1 [K14570; EC 3.1.-.-]
  116337859: large subunit 5S ribosomal RNA [K01981]
  116337958: U3 small nucleolar ribonucleoprotein protein MPP10 [K14559]
  116338639: uncharacterized protein LOC116338639 [K14557]
  116338663: RNA-binding protein 28 [K14573]
  116338674: ribonuclease 3-like [K03685; EC 3.1.26.3]
  smid (116338697): nuclear valosin-containing protein-like isoform X1 [K14571]
  116338743: U3 small nucleolar ribonucleoprotein protein IMP3 [K14560]
  116338911: ribosome biogenesis protein BMS1 homolog isoform X1 [K14569]
  Fib (116338974): rRNA 2'-O-methyltransferase fibrillarin [K14563; EC 2.1.1.-]
  116339075: small nucleolar RNA U3 [K14483]
  116339113: U3 small nucleolar RNA-associated protein 6 homolog [K14557]
  pcm (116339441): 5'-3' exoribonuclease 1 [K12618; EC 3.1.13.-]
  116339809: WD repeat-containing protein 43 [K14546]
  eIF6 (116339861): eukaryotic translation initiation factor 6 [K03264]
  Pop4 (116339902): ribonuclease P protein subunit p29 [K03538; EC 3.1.26.5]
  Nop10 (116340101): H/ACA ribonucleoprotein complex subunit 3 [K11130]
  116340119: 5'-3' exoribonuclease 1-like [K12618; EC 3.1.13.-]
  116340383: 5S ribosomal RNA [K01981]
  116340384: large subunit 5S ribosomal RNA [K01981]
  l(2)k09022 (116340931): HEAT repeat-containing protein 1 homolog [K14550]
  Rpp30 (116341150): ribonuclease P protein subunit p30 [K03539; EC 3.1.26.5]
  l(2)05287 (116341392): WD repeat-containing protein 75 [K14552]
  116341468: large subunit 5S ribosomal RNA [K01981]
  116341469: large subunit 5S ribosomal RNA [K01981]
  116341470: large subunit 5S ribosomal RNA [K01981]
  116341471: large subunit 5S ribosomal RNA [K01981]
  116341475: large subunit 5S ribosomal RNA [K01981]
  116341476: large subunit 5S ribosomal RNA [K01981]
  116341477: large subunit 5S ribosomal RNA [K01981]
  116341479: large subunit 5S ribosomal RNA [K01981]
  116341536: transducin beta-like protein 3 [K14555]
  116341806: large subunit 5S ribosomal RNA [K01981]
  Rpp20 (116342001): ribonuclease P protein subunit p20 [K14527; EC 3.1.26.5]
  nop5 (116342218): nucleolar protein 58 [K14565]
  116342322: WD repeat-containing protein 3 [K14556]
  116342695: large subunit 5S ribosomal RNA [K01981]
  116342741: elongation factor-like GTPase 1 [K14536; EC 3.6.5.-]
  116342751: U3 small nucleolar RNA-associated protein 15 homolog [K14549]
  CkIIbeta (116342799): casein kinase II subunit beta isoform X1 [K03115]
  Mat89Ba (116342874): nucleolar protein 6 [K14544]
  sbr (116342910): nuclear RNA export factor 1 [K14284]
  116343227: ATPase family protein 2 homolog [K14575]
  116343240: U3 small nucleolar RNA-associated protein 6 homolog [K14557]
  116343464: large subunit 5S ribosomal RNA [K01981]
  NHP2 (116343506): H/ACA ribonucleoprotein complex subunit 2-like protein [K11129]
  prage (116343519): uncharacterized protein LOC116343519 isoform X1 [K14570; EC 3.1.-.-]
  Rtc1 (116343533): probable RNA 3'-terminal phosphate cyclase-like protein [K11108]
  Ak6 (116343592): adenylate kinase isoenzyme 6 homolog [K18532; EC 2.7.4.3]
  hoip (116343727): NHP2-like protein 1 homolog [K12845]
  Bka (116343778): rRNA-processing protein FCF1 homolog [K14566]
  116343821: RNA-binding protein NOB1 [K11883]
  Gar1 (116344187): probable H/ACA ribonucleoprotein complex subunit 1 [K11128]
  Ns1 (116344440): guanine nucleotide-binding protein-like 3 homolog [K14538]
  116344553: large subunit 5S ribosomal RNA [K01981]
  116344557: large subunit 5S ribosomal RNA [K01981]
  116344558: large subunit 5S ribosomal RNA [K01981]
  116344559: large subunit 5S ribosomal RNA [K01981]
  116344560: large subunit 5S ribosomal RNA [K01981]
  116344574: large subunit 5S ribosomal RNA [K01981]
  116344588: large subunit 5S ribosomal RNA [K01981]
  116344930: large subunit 5S ribosomal RNA [K01981]
  116344931: small nucleolar RNA U3 [K14483]
  l(3)72Dn (116345090): U3 small nucleolar RNA-associated protein 4 homolog [K14548]
  Pop1 (116345094): ribonucleases P/MRP protein subunit POP1 [K01164; EC 3.1.26.5]
  RIOK1 (116345103): serine/threonine-protein kinase RIO1 [K07178; EC 2.7.11.1]
  Ran (116345456): GTP-binding nuclear protein Ran [K07936]
  116345582: NTF2-related export protein-like [K14285]
  wcd (116345720): U3 small nucleolar RNA-associated protein 18 homolog [K14553]
  CkIIalpha (116345735): casein kinase II subunit alpha [K03097; EC 2.7.11.1]
  Sbds (116345975): ribosome maturation protein SBDS [K14574]
  116346207: NTF2-related export protein-like [K14285]
  116346212: large subunit 5S ribosomal RNA [K01981]
  116346503: uncharacterized protein LOC116346503 [K13288; EC 3.1.-.-]
  RIOK2 (116346676): serine/threonine-protein kinase rio2 [K07179; EC 2.7.11.1]
  116346696: large subunit 5S ribosomal RNA [K01981]
  Rat1 (116346826): 5'-3' exoribonuclease 2 homolog [K12619; EC 3.1.13.-]
  116346861: WD repeat-containing protein 36 [K14554]
  Nop56 (116347045): nucleolar protein 56 [K14564]
  116347064: RNA exonuclease 1 homolog [K14570; EC 3.1.-.-]
  116347149: U3 small nucleolar ribonucleoprotein protein IMP4 [K14561]
  116348184: small nucleolar RNA U3 [K14483]
  116348198: large subunit 5S ribosomal RNA [K01981]
  116348379: large subunit 5S ribosomal RNA [K01981]
  116348381: large subunit 5S ribosomal RNA [K01981]
  116348697: large subunit 5S ribosomal RNA [K01981]
  116348948: small nucleolar RNA SNORD3 [K14483]
  Nop60B (116349444): H/ACA ribonucleoprotein complex subunit 4 [K11131; EC 5.4.99.-]
  116349985: midasin [K14572]
  Ns3 (116350585): large subunit GTPase 1 homolog [K14539; EC 3.6.1.-]
  116350665: ribosomal RNA small subunit methyltransferase NEP1 [K14568; EC 2.1.1.260]
  Rpp25 (116350817): ribonuclease P protein subunit p25-like protein [K14525; EC 3.1.26.5]
  116350959: small nucleolar RNA U3 [K14483]
  116351035: RNA cytidine acetyltransferase-like [K14521; EC 2.3.1.-]
  116351426: large subunit 5S ribosomal RNA [K01981]
  116351427: large subunit 5S ribosomal RNA [K01981]
  116351572: large subunit 5S ribosomal RNA [K01981]
  116351573: large subunit 5S ribosomal RNA [K01981]
  Ns2 (116351653): nucleolar GTP-binding protein 2 [K14537]
  116351990: U3 small nucleolar RNA-associated protein 14 homolog A [K14567]
  116352259: periodic tryptophan protein 2 homolog isoform X1 [K14558]
  Non1 (116352555): nucleolar GTP-binding protein 1 [K06943]

Related pathways
  Ribosome
